ACTG2: predicted functional interactions
Reactome functional interaction network. Organism: Homo sapiens.

ACTG2 has a predicted functional interaction (classifier score) with ACTA1 (0.91), ACTA2 (0.93), ACTC1 (0.96), ACTG1 (0.91), CNN2 (0.88).